Styrene degradation - Candidatus Planktophila lacus
KEGG pathway plan00643
Organism: Candidatus Planktophila lacus (Prokaryotes > Bacteria > Actinomycetota > Planktophila)
Projected from a reference pathway through KEGG orthologs, so not all of it need apply to this organism.
Class: Metabolism > Xenobiotics biodegradation and metabolism

## Reactions
- Acrylamide => Acrylic acid. Acrylic acid + Ammonia <=> Acrylamide + H2O (R05551, EC 3.5.1.4). Catalysed by amidase: A1s21148_03995.
- 2-Phenylacetamide => Phenylacetic acid. 2-Phenylacetamide + H2O <=> Phenylacetic acid + Ammonia (R02540, EC 3.5.1.4). Catalysed by amidase: A1s21148_03995.
